MapMan bin: Solute transport > primary active transport > P-type ATPase superfamily > P4 family > phospholipid flippase complex > regulatory component ALIS
Species: Spirodela polyrhiza
Database: MapMan bin assignment (PLAZA 5.0)
Identifier: 24.1.2.4.1.2
Parent bin: Solute transport > primary active transport > P-type ATPase superfamily > P4 family > phospholipid flippase complex

Genes assigned to this bin (3):
- Spipo32G0011200
- Spipo13G0057700
- Spipo17G0034700
